Longevity regulating pathway - multiple species - Sorex fumeus (smoky shrew)
KEGG pathway sfum04213
Organism: Sorex fumeus (smoky shrew) (Eukaryotes > Animals > Mammals > Eulipotyphla)
Projected from a reference pathway through KEGG orthologs, so not all of it need apply to this organism.
Class: Organismal Systems > Aging

Interactions and regulation (reference wiring, genes placed by orthology)
- INS activates INSR.
- INSR activates IRS1 group (IRS1, IRS2, IRS4, 130036538 [IRS3]).
- IRS1 group activates PIK3CA group (PIK3CA, PIK3CD, PIK3CB, PIK3R1, PIK3R2, PIK3R3).
- PIK3CA group activates Phosphatidylinositol-3,4,5-trisphosphate.
- Phosphatidylinositol-3,4,5-trisphosphate activates AKT3/AKT1/AKT2.
- AKT3/AKT1/AKT2 activates ADCY2 group (ADCY2, ADCY3, ADCY4, ADCY5, ADCY6, ADCY7, ADCY8, ADCY9, 130017598 [ADCY1]).
- AKT3/AKT1/AKT2 inhibits FOXO1/FOXO3 by phosphorylation.
- AKT3/AKT1/AKT2 activates MTOR/RPTOR/AKT1S1 by phosphorylation.
- AKT3/AKT1/AKT2 indirectly activates PRKAA1 group (PRKAA1, PRKAA2, PRKAB2, PRKAB1, PRKAG3, PRKAG1, PRKAG2).
- ADCY2 group activates 3',5'-Cyclic AMP.
- 3',5'-Cyclic AMP activates PRKACA/PRKACB.
- PRKACA/PRKACB inhibits FOXO1/FOXO3 by phosphorylation.
- FOXO1/FOXO3 induces expression of SOD2, CAT and ATG5.
- PRKAA1 group inhibits MTOR/RPTOR/AKT1S1.
- MTOR/RPTOR/AKT1S1 activates RPS6KB1/RPS6KB2 by phosphorylation.
- IGF1 activates IGF1R.
- IGF1R activates HRAS/KRAS/NRAS.
- HRAS/KRAS/NRAS activates PIK3CA group.
- INS/IGF1 activates IGF1R.
- IGF1R activates IRS1 and PIK3CA group.
- IRS1 activates PIK3CA group.
- AKT3/AKT1/AKT2 inhibits FOXO3 by phosphorylation.
- AKT3/AKT1/AKT2 activates MTOR/RPTOR by phosphorylation.
- FOXO3 induces expression of SOD2/SOD1 and HSPA8 group (HSPA8, CRYAB, 130035199 [HSPA1_6_8], 130035403 [HSPA1_6_8], 130035720 [HSPA1_6_8]).
- MTOR/RPTOR activates RPS6KB1/RPS6KB2 by phosphorylation.
- MTOR/RPTOR inhibits EIF4EBP2.
- EIF4EBP2 induces expression of SOD2/SOD1 and HSPA8 group.
- SIRT1 activates FOXO1/FOXO3.
- PRKAA1 group inhibits MTOR/RPTOR.
- HDAC1/HDAC2 indirectly inhibits SIRT1.
- INSR activates IRS1 and PIK3CA/PIK3CD/PIK3CB.
- IRS1 activates PIK3CA/PIK3CD/PIK3CB.
- PIK3CA/PIK3CD/PIK3CB activates Phosphatidylinositol-3,4,5-trisphosphate.
- RPS6KB1/RPS6KB2 inhibits FOXA2.
- FOXA2 induces expression of SOD2 and CAT.
- FOXO3 induces expression of SOD2 and CAT.
- SIRT1 activates FOXO3.

Genes
- PIK3CA (130020125): (RefSeq) phosphatidylinositol 4,5-bisphosphate 3-kinase catalytic subunit alpha isoform [K00922; EC 2.7.1.153]
- PIK3CD (130020360): (RefSeq) phosphatidylinositol 4,5-bisphosphate 3-kinase catalytic subunit delta isoform isoform X1 [K00922; EC 2.7.1.153]
- PIK3CB (130030750): (RefSeq) phosphatidylinositol 4,5-bisphosphate 3-kinase catalytic subunit beta isoform [K00922; EC 2.7.1.153]
- PIK3R1 (130021713): (RefSeq) phosphatidylinositol 3-kinase regulatory subunit alpha isoform X1 [K02649]
- PIK3R2 (130028969): (RefSeq) phosphatidylinositol 3-kinase regulatory subunit beta [K02649]
- PIK3R3 (130039072): (RefSeq) phosphatidylinositol 3-kinase regulatory subunit gamma [K02649]
- HRAS (130039909): GTPase HRas isoform X1 [K02833]
- HSPA8 (130024353): (RefSeq) heat shock cognate 71 kDa protein [K03283]
- 130035199: heat shock 70 kDa protein 1B [K03283]
- 130035403: heat shock 70 kDa protein 1B-like [K03283]
- 130035720: heat shock 70 kDa protein 1-like [K03283]
- CLPB (130025168): ATP-dependent Clp protease ATP-binding subunit ClpB [K03695]
- CAT (130043619): (RefSeq) catalase [K03781; EC 1.11.1.6]
- PRKACA (130028691): cAMP-dependent protein kinase catalytic subunit alpha [K04345; EC 2.7.11.11]
- PRKACB (130032069): cAMP-dependent protein kinase catalytic subunit beta isoform X1 [K04345; EC 2.7.11.11]
- AKT3 (130016552): (RefSeq) RAC-gamma serine\/threonine-protein kinase isoform X1 [K04456; EC 2.7.11.1]
- AKT1 (130023234): (RefSeq) RAC-alpha serine\/threonine-protein kinase [K04456; EC 2.7.11.1]
- AKT2 (130043398): (RefSeq) RAC-beta serine\/threonine-protein kinase [K04456; EC 2.7.11.1]
- INS (130039917): insulin [K04526]
- INSR (130022035): (RefSeq) LOW QUALITY PROTEIN: insulin receptor [K04527; EC 2.7.10.1]
- SOD2 (130034491): (RefSeq) LOW QUALITY PROTEIN: superoxide dismutase [Mn], mitochondrial [K04564; EC 1.15.1.1]
- SOD1 (130018531): (RefSeq) superoxide dismutase [Cu-Zn] [K04565; EC 1.15.1.1]
- RPS6KB1 (130035110): (RefSeq) ribosomal protein S6 kinase beta-1 isoform X1 [K04688; EC 2.7.11.1]
- RPS6KB2 (130040054): (RefSeq) ribosomal protein S6 kinase beta-2 isoform X1 [K04688; EC 2.7.11.1]
- IGF1R (130033143): (RefSeq) insulin-like growth factor 1 receptor [K05087; EC 2.7.10.1]
- IGF1 (130026854): insulin-like growth factor 1 [K05459]
- HDAC1 (130031893): histone deacetylase 1 [K06067; EC 3.5.1.98]
- HDAC2 (130033392): histone deacetylase 2 [K06067; EC 3.5.1.98]
- IRS2 (130019109): insulin receptor substrate 2 [K07187]
- PRKAA1 (130021348): (RefSeq) 5'-AMP-activated protein kinase catalytic subunit alpha-1 isoform X1 [K07198; EC 2.7.11.31]
- PRKAA2 (130031095): (RefSeq) 5'-AMP-activated protein kinase catalytic subunit alpha-2 [K07198; EC 2.7.11.31]
- PRKAB2 (130032154): 5'-AMP-activated protein kinase, regulatory beta subunit [K07199]
- PRKAB1 (130039179): 5'-AMP-activated protein kinase, regulatory beta subunit [K07199]
- PRKAG3 (130021048): 5'-AMP-activated protein kinase, regulatory gamma subunit [K07200]
- PRKAG1 (130029221): 5'-AMP-activated protein kinase, regulatory gamma subunit [K07200]
- PRKAG2 (130042651): 5'-AMP-activated protein kinase, regulatory gamma subunit [K07200]
- FOXO1 (130034586): forkhead box protein O1 [K07201]
- MTOR (130020247): (RefSeq) serine/threonine-protein kinase mTOR [K07203; EC 2.7.11.1]
- RPTOR (130024926): (RefSeq) regulatory-associated protein of mTOR [K07204]
- KRAS (130042439): GTPase KRas isoform X1 [K07827]
- NRAS (130015763): GTPase NRas [K07828]
- FOXA2 (130030402): forkhead box protein A2, hepatocyte nuclear factor 3-beta [K08035]
- 130017598: adenylate cyclase type 1 [K08041; EC 4.6.1.1]
- ADCY2 (130018356): (RefSeq) adenylate cyclase type 2 [K08042; EC 4.6.1.1]
- ADCY3 (130031339): (RefSeq) adenylate cyclase type 3 [K08043; EC 4.6.1.1]
- ADCY4 (130041522): (RefSeq) adenylate cyclase type 4 [K08044; EC 4.6.1.1]
- ADCY5 (130034999): adenylate cyclase type 5 [K08045; EC 4.6.1.1]
- ADCY6 (130029208): (RefSeq) adenylate cyclase type 6 isoform X1 [K08046; EC 4.6.1.1]
- ADCY7 (130043807): (RefSeq) adenylate cyclase type 7 isoform X1 [K08047; EC 4.6.1.1]
- ADCY8 (130037605): (RefSeq) adenylate cyclase type 8 isoform X1 [K08048; EC 4.6.1.1]
- ADCY9 (130042783): (RefSeq) adenylate cyclase type 9 [K08049; EC 4.6.1.1]
- ATG5 (130033489): (RefSeq) autophagy protein 5 isoform X1 [K08339]
- FOXO3 (130033373): forkhead box protein O3 [K09408]
- CRYAB (130016946): crystallin, alpha B [K09542]
- SIRT1 (130022695): (RefSeq) NAD-dependent protein deacetylase sirtuin-1 [K11411; EC 2.3.1.286]
- IRS1 (130030731): insulin receptor substrate 1 [K16172]
- AKT1S1 (130043794): (RefSeq) proline-rich AKT1 substrate 1 isoform X1 [K16184]
- 130036538: insulin receptor substrate 3 [K17445]
- IRS4 (130034243): insulin receptor substrate 4 [K17446]
- EIF4EBP2 (130022672): eukaryotic translation initiation factor 4E binding protein 2 [K18644]
